RNA processing > organelle machinery > pre-mRNA splicing > mitochondrial RNA splicing
Miscanthus sinensis, MapMan bin assignment (PLAZA 5.0)

Identifier: 16.11.4.2
Parent bin: RNA processing > organelle machinery > pre-mRNA splicing
Child terms with annotated genes: RNA processing > organelle machinery > pre-mRNA splicing > mitochondrial RNA splicing > group-II intron splicing (19); RNA processing > organelle machinery > pre-mRNA splicing > mitochondrial RNA splicing > splicing factor (RUG3) (2); RNA processing > organelle machinery > pre-mRNA splicing > mitochondrial RNA splicing > splicing factor (ABO5) (2); RNA processing > organelle machinery > pre-mRNA splicing > mitochondrial RNA splicing > splicing factor (SLO3) (1); RNA processing > organelle machinery > pre-mRNA splicing > mitochondrial RNA splicing > splicing factor (CFM9) (2)

RNA processing > organelle machinery > pre-mRNA splicing > mitochondrial RNA splicing > group-II intron splicing (19):
- Misin01G057700
- Misin02G042800
- Misin03G016100
- Misin03G237400
- Misin05G369100
- Misin06G045000
- Misin06G340600
- Misin07G114500
- Misin07G124800
- Misin07G127700
- Misin07G483500
- Misin07G516200
- Misin08G114200
- Misin08G240100
- Misin08G287300
- Misin14G161100
- Misin15G174900
- Misin18G214600
- Misin19G214800

RNA processing > organelle machinery > pre-mRNA splicing > mitochondrial RNA splicing > splicing factor (RUG3) (2):
Misin04G278700, Misin03G250800

RNA processing > organelle machinery > pre-mRNA splicing > mitochondrial RNA splicing > splicing factor (ABO5) (2):
Misin07G097400, Misin08G074500

RNA processing > organelle machinery > pre-mRNA splicing > mitochondrial RNA splicing > splicing factor (SLO3) (1):
Misin18G245100

RNA processing > organelle machinery > pre-mRNA splicing > mitochondrial RNA splicing > splicing factor (CFM9) (2):
Misin16G055200, Misin17G050900
